Coenzyme A biosynthesis in Rubrivirga marina

Class: Cofactor biosynthesis. Proteins placed by automatic annotation (unreviewed entries).

Sub-pathway: CoA from (R)-pantothenate
Step 1 of 5: pantothenate kinase (EC 2.7.1.33). Genes: coaX (BSZ37_07180, A0A271IYN5)
  (R)-pantothenate + ATP = (R)-4'-phosphopantothenate + ADP + H(+) [RHEA:16373]
Step 3 of 5: phosphopantothenoylcysteine decarboxylase (EC 4.1.1.36); phosphopantothenate--cysteine ligase (CTP) (EC 6.3.2.5). Genes: coaBC (BSZ37_06050, A0A271IYZ6)
  N-[(R)-4-phosphopantothenoyl]-L-cysteine + H(+) = (R)-4'-phosphopantetheine + CO2 [RHEA:16793]
  (R)-4'-phosphopantothenate + L-cysteine + CTP = N-[(R)-4-phosphopantothenoyl]-L-cysteine + CMP + diphosphate + H(+) [RHEA:19397]
Step 4 of 5: pantetheine-phosphate adenylyltransferase (EC 2.7.7.3). Genes: coaD (BSZ37_19470, A0A271J568)
  (R)-4'-phosphopantetheine + ATP + H(+) = 3'-dephospho-CoA + diphosphate [RHEA:19801]
Step 5 of 5: dephospho-CoA kinase (EC 2.7.1.24). Genes: coaE (BSZ37_01150, A0A271IW37)
  3'-dephospho-CoA + ATP = ADP + CoA + H(+) [RHEA:18245]
